Heme O biosynthesis in Halopelagius inordinatus

Class: Porphyrin-containing compound metabolism. Proteins placed by automatic annotation (unreviewed entries).

Sub-pathway: heme O from protoheme
Step 1 of 1: heme o synthase (EC 2.5.1.141). Genes: ctaB (SAMN04488063_1155, A0A1I2NEY2)
  heme b + (2E,6E)-farnesyl diphosphate + H2O = Fe(II)-heme o + diphosphate [RHEA:28070]
